L-valine degradation in Edaphosphingomonas laterariae

Class: Amino-acid degradation. Proteins placed by automatic annotation (unreviewed entries).

Member: 3-hydroxyisobutyrate dehydrogenase (EC 1.1.1.31). Genes: SAMN06295912_101398 (A0A239BU31)
  3-hydroxy-2-methylpropanoate + NAD(+) = 2-methyl-3-oxopropanoate + NADH + H(+) [RHEA:17681]
